Organism: Spiribacter salinus M19-40. Proteins placed by automatic annotation (unreviewed entries).

Member: malonyl-[acyl-carrier protein] O-methyltransferase (EC 2.1.1.197). Genes: bioC (SPISAL_01485, R4VDI7)
  malonyl-[ACP] + S-adenosyl-L-methionine = malonyl-[ACP] methyl ester + S-adenosyl-L-homocysteine [RHEA:17105]

Pathway: biotin biosynthesis (cofactor biosynthesis) in Spiribacter salinus M19-40.
